Pathway: Ascorbate and aldarate metabolism - Paenibacillus ihbetae
KEGG pathway pib00053
Organism: Paenibacillus ihbetae (Prokaryotes > Bacteria > Bacilli > Paenibacillus)
Derived from the reference map by orthology, which does not show that the pathway is active here.
Class: Metabolism > Carbohydrate metabolism

[Reactions]
- beta-D-Glucuronoside => D-Glucuronate. H2O + beta-D-Glucuronoside <=> D-Glucuronate + Alcohol (R01478, EC 3.2.1.31). Catalysed by beta-glucuronidase: BBD41_09520, BBD41_27310.
- L-Gulonate <=> L-Gulono-1,4-lactone. L-Gulono-1,4-lactone + H2O <=> L-Gulonate (R02933, EC 3.1.1.17). Catalysed by gluconolactonase: BBD41_00875.
- L-Ribulose 5-phosphate <=> D-Xylulose 5-phosphate (R05850, EC 5.1.3.4). Catalysed by L-ribulose-5-phosphate 4-epimerase: BBD41_06670.
- D-Glucuronolactone <=> D-Glucarate. D-Glucuronolactone + NAD+ + 2 H2O <=> D-Glucarate + NADH + H+ (R02957, EC 1.2.1.3). Catalysed by aldehyde dehydrogenase (NAD+): BBD41_18980.
- 2,5-Dioxopentanoate <=> 2-Oxoglutarate. 2,5-Dioxopentanoate + NADP+ + H2O <=> 2-Oxoglutarate + NADPH + H+ (R00264, EC 1.2.1.3). Catalysed by aldehyde dehydrogenase (NAD+): BBD41_18980.
- D-Galacturonate => D-Galactaro-1,5-lactone. D-Galacturonate + NAD+ <=> D-Galactaro-1,5-lactone + NADH + H+ (R10841, EC 1.1.1.203). Catalysed by uronate dehydrogenase: BBD41_28200.
- 2-Dehydro-3-deoxy-D-xylonate <=> 2,5-Dioxopentanoate. 2-Dehydro-3-deoxy-D-xylonate <=> 2,5-Dioxopentanoate + H2O (R09186, EC 4.2.1.141). Catalysed by 2-dehydro-3-deoxy-D-arabinonate dehydratase: BBD41_22200.

[Compounds on the reference map, across all species]
Pyruvate; 2-Oxoglutarate; UDP-glucose; Ascorbate; GDP-mannose; myo-Inositol; UDP-glucuronate; D-Glucuronate; D-Arabinose; D-Xylulose 5-phosphate; L-Arabinose; D-Galacturonate; 2,5-Dioxopentanoate; L-Arabinonate; D-Tagaturonate; UDP-D-galacturonate; 3-Dehydro-L-gulonate; D-Arabinono-1,4-lactone; 5-Dehydro-4-deoxy-D-glucarate; 2-Dehydro-3-deoxy-L-arabinonate; L-Gulonate; D-Glucarate; D-Arabinonate; D-Galactarate; L-Gulono-1,4-lactone; Monodehydroascorbate; L-Ribulose 5-phosphate; L-Arabinono-1,4-lactone; L-Galactono-1,4-lactone; 2-Hydroxy-3-oxopropanoate; Threonate; L-Galactose; GDP-L-galactose; D-Glucuronolactone; beta-D-Glucuronoside; 3-Dehydro-L-threonate; L-xylo-Hexulonolactone; L-Xylulose 5-phosphate; 2-Dehydro-3-deoxy-D-xylonate; 2-Dehydro-3-deoxy-D-glucarate; 1-Phospho-alpha-D-galacturonate; (4R,5S)-4,5,6-Trihydroxy-2,3-dioxohexanoate; D-Glucuronate 1-phosphate; L-Xylonate; L-Lyxonate; Dehydroascorbate; Dehydro-D-arabinono-1,4-lactone; 3-Dehydro-L-gulonate 6-phosphate; L-Gulose; L-Gulose 1-phosphate; GDP-L-gulose; beta-L-Galactose 1-phosphate; L-Galactonate; L-Ascorbate 6-phosphate; D-Galactaro-1,5-lactone; D-Galactaro-1,4-lactone; L-Galactono-1,5-lactone

[Related pathways]
- Citrate cycle (TCA cycle); Pentose and glucuronate interconversions; Fructose and mannose metabolism; Amino sugar and nucleotide sugar metabolism; Glyoxylate and dicarboxylate metabolism
